One subsystem of Haecon_GEMv03 (haecon-GEM), a genome-scale metabolic model of Haemonchus contortus: 24 reactions and 20 genes.

1. L-glutamate:NAD+ oxidoreductase (deaminating), EC 1.4.1.3
   AKG + 2 H+ + NADH + NH3 ⇌ glutamate + H2O + NAD+  (mitochondria)
   Genes: V3C99_009365
   Evidence: PMID 11254391, 3377777

2. L-glutamate:NADP+ oxidoreductase (deaminating), EC 1.4.1.3
   AKG + 2 H+ + NADPH + NH3 ⇌ glutamate + H2O + NADP+  (mitochondria)
   Genes: V3C99_009365
   Evidence: PMID 11254391, 3377777

3. L-Aspartate:2-oxoglutarate aminotransferase, EC 2.6.1.1
   AKG + aspartate ⇌ glutamate + OAA  (mitochondria)
   Genes: V3C99_004410
   Evidence: PMID 3207426, 7499788, 7719646

4. 4-aminobutanoate:2-oxoglutarate aminotransferase, EC 2.6.1.19
   4-aminobutyrate + AKG ⇌ glutamate + succinate semialdehyde  (mitochondria)
   Genes: V3C99_008139

5. succinate-semialdehyde:NADP+ oxidoreductase, EC 1.2.1.16
   H2O + NADP+ + succinate semialdehyde → 2 H+ + NADPH + succinate  (mitochondria)
   Genes: V3C99_013569 or V3C99_013570
   Evidence: PMID 4066712, 7814412

6. succinate-semialdehyde:NAD+ oxidoreductase, EC 1.2.1.24, 1.2.1.16
   H2O + NAD+ + succinate semialdehyde → 2 H+ + NADH + succinate  (mitochondria)
   Genes: V3C99_010943
   Evidence: PMID 3190233, 656447, 7616245, 7814412

7. Formation of 4-Hydroxy-Butyrate, EC 2.3.1.9
   H+ + NADH + succinate semialdehyde → NAD+ + 4-Hydroxy-Butyrate  (mitochondria)
   Evidence: PMID 9553943, 3126356

8. (S)-1-pyrroline-5-carboxylate:NAD+ oxidoreductase, EC 1.5.1.12
   1-pyrroline-5-carboxylate + 2 H2O + NAD+ → glutamate + H+ + NADH  (mitochondria)
   Genes: V3C99_012772

9. L-asparagine amidohydrolase, EC 3.4.19.5
   asparagine + H2O → aspartate + H+ + NH3  (mitochondria)
   Genes: V3C99_015056

10. 3-sulfino-L-alanine:2-oxoglutarate aminotransferase, EC 2.6.1.1, 2.6.1.7
   3-sulfinoalanine + AKG + H+ → 3-sulfinylpyruvic acid + glutamate  (mitochondria)
   Genes: V3C99_004410

11. glutathione:NADP+ oxidoreductase, EC 1.8.1.7
   GSSG + H+ + NADPH → 2 GSH + NADP+  (mitochondria)
   Genes: V3C99_004385
   Evidence: PMID 10708558, 10781871, 1154381, 12821209, 237922, 3003504, 31912, 4380255, 6170346, 8981046, 9621574

12. L-glutamine amidohydrolase, EC 3.5.1.2, 3.5.1.38
   glutamine + H2O → glutamate + H+ + NH3  (mitochondria)
   Genes: V3C99_013172 or V3C99_013305
   Evidence: PMID 11015561, 11130979, 17267261, 6704422

13. glutathione:NADP+ oxidoreductase, EC 1.8.1.7
   GSSG + H+ + NADPH → 2 GSH + NADP+  (cytosol)
   Genes: V3C99_004385
   Evidence: PMID 10708558, 10781871, 1154381, 12821209, 237922, 3003504, 31912, 4380255, 6170346, 8981046, 9621574

14. L-tyrosine:2-oxoglutarate aminotransferase, EC 2.6.1.5, 2.6.1.57, 2.6.1.1
   AKG + tyrosine → 4-hydroxyphenylpyruvate + glutamate  (mitochondria)
   Genes: V3C99_004410 or V3C99_009466

15. MAR06970, EC 2.6.1.2
   (S)-2-aminobutanoate + AKG ⇌ 2-oxobutyrate + glutamate  (cytosol)
   Genes: V3C99_005702 or V3C99_005703
   Evidence: PMID 6820415

16. L-Aspartate:2-oxoglutarate aminotransferase, EC 2.6.1.1
   AKG + aspartate ⇌ glutamate + OAA  (cytosol)
   Genes: V3C99_016521
   Evidence: PMID 3207426, 7499788, 7719646

17. L-Glutamate:ammonia ligase (ADP-forming), EC 6.3.1.2
   ATP + glutamate + NH3 → ADP + glutamine + Pi  (cytosol)
   Genes: V3C99_010370
   Evidence: PMID 11080211, 1356223, 14583610, 16213501, 7595668, 8838581, 9053810

18. L-glutamine amidohydrolase, EC 3.5.1.2, 3.5.1.38
   glutamine + H2O → glutamate + H+ + NH3  (cytosol)
   Genes: V3C99_013172 or V3C99_013305
   Evidence: PMID 11015561, 11130979, 17267261, 6704422

19. L-Alanine:2-oxoglutarate aminotransferase, EC 2.6.1.2
   AKG + alanine ⇌ glutamate + pyruvate  (cytosol)
   Genes: V3C99_005702 or V3C99_005703
   Evidence: PMID 15663181, 2088925, 454616

20. L-glutamate 1-carboxy-lyase (4-aminobutanoate-forming), EC 4.1.1.15
   glutamate + H+ → 4-aminobutyrate + CO2  (cytosol)
   Genes: V3C99_002357

21. L-aspartate:L-glutamine amido-ligase (AMP-forming), EC 6.3.5.4
   aspartate + ATP + glutamine + H2O → AMP + asparagine + glutamate + H+ + PPi  (cytosol)
   Genes: V3C99_014990
   Evidence: PMID 4216348

22. L-asparagine amidohydrolase, EC 3.5.1.1, 3.5.1.38
   asparagine + H2O → aspartate + H+ + NH3  (cytosol)
   Genes: V3C99_015056
   Evidence: PMID 4311065, 4894450

23. D-Aspartate:oxygen oxidoreductase (deaminating), EC 1.4.3.1
   D-aspartate + FAD + H2O → FADH2 + H+ + NH3 + OAA  (peroxisome)
   Genes: V3C99_006169 or V3C99_015739

24. alanine racemase
   D-alanine ⇌ alanine  (cytosol)

Genes: V3C99_009365, V3C99_012772, V3C99_004410, V3C99_016521, V3C99_015056, V3C99_004385, V3C99_010370, V3C99_013172, V3C99_013305, V3C99_005702, V3C99_005703, V3C99_014990, V3C99_013569, V3C99_013570, V3C99_002357, V3C99_008139, V3C99_009466, V3C99_006169, V3C99_015739, V3C99_010943

Subsystem: Alanine, aspartate and glutamate metabolism